Pathway: Ubiquitin mediated proteolysis - Anopheles maculipalpis
KEGG pathway amap04120
Organism: Anopheles maculipalpis (Eukaryotes > Animals > Insects > Diptera)
Genes are placed on KEGG's reference pathway by orthology. The organism may not use every step.
Only part of this genome's gene assignments is listed here.
Class: Genetic Information Processing > Folding, sorting and degradation

Genes
- 126565301: ubiquitin-conjugating enzyme E2 R2 [K02207; EC 2.3.2.23]
- RpL40 (126565753): ubiquitin-60S ribosomal protein L40 [K02927]
- RpS27A (126565547): ubiquitin-40S ribosomal protein S27a [K02977]
- 126565529: S-phase kinase-associated protein 1 [K03094]
- Traf6 (126558299): TNF receptor-associated factor 3 [K03175; EC 2.3.2.27]
- Uba1 (126568788): ubiquitin-like modifier-activating enzyme 1 [K03178; EC 6.2.1.45]
- Cul1 (126564151): cullin 1 [K03347]
- shtd (126567506): anaphase-promoting complex subunit 1 [K03348]
- morula (126560799): anaphase-promoting complex subunit 2 [K03349]
- Cdc27 (126563539): anaphase-promoting complex subunit 3 [K03350]
- APC4 (126559743): anaphase-promoting complex subunit 4 [K03351]
- ida (126561705): anaphase-promoting complex subunit 5 [K03352]
- Cdc16 (126557555): anaphase-promoting complex subunit 6 [K03353]
- APC7 (126557522): anaphase-promoting complex subunit 7 [K03354]
- 126564340: anaphase-promoting complex subunit 8 [K03355]
- APC10 (126556341): anaphase-promoting complex subunit 10 [K03357]
- lmgA (126565708): anaphase-promoting complex subunit 11 [K03358]
- slmb (126557454): F-box and WD-40 domain protein 1/11 [K03362]
- fzr (126557843): cell division cycle 20-like protein 1, cofactor of APC complex [K03364]
- 126563362: RING-box protein 1A [K03868; EC 2.3.2.32]
- Cul3 (126564148): cullin 3 [K03869]
- Cul2 (126559748): cullin 2 [K03870]
- Vhl (126560012): von Hippel-Lindau disease tumor supressor [K03871]
- EloC (126568604): elongin-C [K03872]
- EloB (126559451): elongin-B [K03873]
- Skp2 (126562490): F-box and leucine-rich repeat protein 1 (S-phase kinase-associated protein 2) [K03875]
- sina (126562662): E3 ubiquitin-protein ligase sina [K04506; EC 2.3.2.27]
- Ubc10 (126559314): ubiquitin-conjugating enzyme E2-18 kDa [K04552; EC 2.3.2.23]
- 126562871: ubiquitin-conjugating enzyme E2 J2 [K04554; EC 2.3.2.23]
- Ubc7 (126559247): ubiquitin-conjugating enzyme E2 G2 [K04555; EC 2.3.2.23]
- park (126562147): E3 ubiquitin-protein ligase parkin [K04556; EC 2.3.2.31]
- Ubc4 (126563041): ubiquitin-conjugating enzyme E2-22 kDa [K04649; EC 2.3.2.23]
- Smurf (126567810): E3 ubiquitin-protein ligase Smurf1 [K04678; EC 2.3.2.26]
- Su(var)2-10 (126561802): E3 SUMO-protein ligase PIAS1 [K04706; EC 2.3.2.-]
- Cbl (126561427): mucin-5AC [K04707; EC 2.3.2.27]
- Su(dx) (126563997): E3 ubiquitin-protein ligase Su(dx) [K05633; EC 2.3.2.26]
- vih (126563132): ubiquitin-conjugating enzyme E2 C [K06688; EC 2.3.2.23]
- eff (126561266): ubiquitin-conjugating enzyme E2-17 kDa [K06689; EC 2.3.2.23]
- RhoBTB (126561697): Rho-related BTB domain-containing protein 1/2 [K07868]
- 126560114: polyubiquitin-B-like [K08770]
- STUB1 (126565163): E3 ubiquitin-protein ligase CHIP [K09561; EC 2.3.2.27]
- 126557139: uncharacterized protein LOC126557139 [K10143; EC 2.3.2.27]
- Rchy1 (126564551): RING finger and CHY zinc finger domain-containing protein 1 [K10144; EC 2.3.2.27]
- ago (126563507): F-box and WD-40 domain protein 7 [K10260]
- Keap1 (126556923): kelch-like protein 19 [K10456]
- abo (126557542): de-etiolated-1 [K10571]
- Ubc6 (126559330): ubiquitin-conjugating enzyme E2-17 kDa [K10573; EC 2.3.2.23]
- Ube2g1 (126559246): ubiquitin-conjugating enzyme E2 G1 [K10575; EC 2.3.2.23]
- UbcE2H (126560865): ubiquitin-conjugating enzyme E2 H [K10576; EC 2.3.2.23]
- UbcE2M (126563103): NEDD8-conjugating enzyme Ubc12 [K10579; EC 2.3.2.34]
- 126563211: ubiquitin-conjugating enzyme E2 N [K10580; EC 2.3.2.23]
- 126559668: (E3-independent) E2 ubiquitin-conjugating enzyme UBE2O [K10581; EC 2.3.2.24]
- 126558125: ubiquitin-conjugating enzyme E2 Q2 isoform X1 [K10582; EC 2.3.2.23]
- 126565062: ubiquitin-conjugating enzyme E2Q-like protein 1 [K10582; EC 2.3.2.23]
- Bruce (126559608): baculoviral IAP repeat-containing protein 6 [K10586; EC 2.3.2.23]
- Ube3a (126567837): ubiquitin-protein ligase E3A [K10587; EC 2.3.2.26]
- 126561499: ubiquitin-protein ligase E3B [K10588; EC 2.3.2.26]
- 126567822: ubiquitin-protein ligase E3C [K10589; EC 2.3.2.26]
- ctrip (126556559): E3 ubiquitin-protein ligase TRIP12 [K10590; EC 2.3.2.26]
- 126559706: E3 ubiquitin-protein ligase Nedd-4-like [K10591; EC 2.3.2.26]
- 126562000: E3 ubiquitin-protein ligase Nedd-4-like [K10591; EC 2.3.2.26]
- hyd (126559613): E3 ubiquitin-protein ligase hyd [K10593; EC 2.3.2.26]
- HERC2 (126568736): probable E3 ubiquitin-protein ligase HERC2 [K10595; EC 2.3.2.26]
- Ube4A (126556902): ubiquitin conjugation factor E4 A [K10596; EC 2.3.2.27]
- Ube4B (126565982): ubiquitin conjugation factor E4 B [K10597; EC 2.3.2.27]
- 126568115: RING-type E3 ubiquitin-protein ligase PPIL2 [K10598; EC 5.2.1.8]
- Prp19 (126561143): pre-mRNA-processing factor 19 [K10599; EC 2.3.2.27]
- sip3 (126567160): E3 ubiquitin-protein ligase HRD1 [K10601; EC 2.3.2.27]
- Fancl (126560740): uncharacterized protein LOC126560740 [K10606; EC 2.3.2.27]
- 126558750: E3 ubiquitin-protein ligase TRIM37-like [K10608; EC 2.3.2.27]
- 126559796: E3 ubiquitin-protein ligase TRIM37-like [K10608; EC 2.3.2.27]
- Cul4 (126561229): cullin 4 [K10609]
- pic (126556838): DNA damage-binding protein 1 [K10610]
- Roc2 (126563359): RING-box protein 2 [K10611]
- Cul5 (126557118): cullin 5 [K10612]
- Herc4 (126561507): probable E3 ubiquitin-protein ligase HERC4 isoform X1 [K10615; EC 2.3.2.26]
- Aos1 (126558520): SUMO-activating enzyme subunit 1 [K10684; EC 6.2.1.45]
- Uba2 (126564267): SUMO-activating enzyme subunit 2-A [K10685; EC 6.2.1.45]
- Uba3 (126562248): nedd8-activating enzyme E1 catalytic subunit [K10686; EC 6.2.1.64]
- 126568497: NEDD8-conjugating enzyme UBE2F-like [K10687; EC 2.3.2.34]
- 126563182: ubiquitin-conjugating enzyme E2 W isoform X1 [K10688; EC 2.3.2.23, 2.3.2.25]
- 126563428: anaphase-promoting complex subunit 13 [K12456]
- 126556312: death-associated inhibitor of apoptosis 2-like [K16061]
- 126562062: death-associated inhibitor of apoptosis 1-like [K16061]
- 126562673: death-associated inhibitor of apoptosis 1-like [K16061]
- Ubc2 (126565383): ubiquitin-conjugating enzyme E2-24 kDa [K20217; EC 2.3.2.23]
- 126563322: anaphase-promoting complex subunit 15 [K25228]
